Period circadian protein homolog 1 (Per1, UniProt Q2KMM8)

Organism: Rattus norvegicus

Function
Transcriptional repressor which forms a core component of the circadian clock. The circadian clock, an internal time-keeping system, regulates various physiological processes through the generation of approximately 24 hour circadian rhythms in gene expression, which are translated into rhythms in metabolism and behavior. It is derived from the Latin roots 'circa' (about) and 'diem' (day) and acts as an important regulator of a wide array of physiological functions including metabolism, sleep, body temperature, blood pressure, endocrine, immune, cardiovascular, and renal function. Consists of two major components: the central clock, residing in the suprachiasmatic nucleus (SCN) of the brain, and the peripheral clocks that are present in nearly every tissue and organ system. Both the central and peripheral clocks can be reset by environmental cues, also known as Zeitgebers (German for 'timegivers'). The predominant Zeitgeber for the central clock is light, which is sensed by retina and signals directly to the SCN. The central clock entrains the peripheral clocks through neuronal and hormonal signals, body temperature and feeding-related cues, aligning all clocks with the external light/dark cycle. Circadian rhythms allow an organism to achieve temporal homeostasis with its environment at the molecular level by regulating gene expression to create a peak of protein expression once every 24 hours to control when a particular physiological process is most active with respect to the solar day. Transcription and translation of core clock components (CLOCK, NPAS2, ARNTL/BMAL1, ARNTL2/BMAL2, PER1, PER2, PER3, CRY1 and CRY2) plays a critical role in rhythm generation, whereas delays imposed by post-translational modifications (PTMs) are important for determining the period (tau) of the rhythms (tau refers to the period of a rhythm and is the length, in time, of one complete cycle). A diurnal rhythm is synchronized with the day/night cycle, while the ultradian and infradian rhythms have a period shorter and longer than 24 hours, respectively. Disruptions in the circadian rhythms contribute to the pathology of cardiovascular diseases, cancer, metabolic syndromes and aging. A transcription/translation feedback loop (TTFL) forms the core of the molecular circadian clock mechanism. Transcription factors, CLOCK or NPAS2 and ARNTL/BMAL1 or ARNTL2/BMAL2, form the positive limb of the feedback loop, act in the form of a heterodimer and activate the transcription of core clock genes and clock-controlled genes (involved in key metabolic processes), harboring E-box elements (5'-CACGTG-3') within their promoters. The core clock genes: PER1/2/3 and CRY1/2 which are transcriptional repressors form the negative limb of the feedback loop and interact with the CLOCK|NPAS2-ARNTL/BMAL1|ARNTL2/BMAL2 heterodimer inhibiting its activity and thereby negatively regulating their own expression. This heterodimer also activates nuclear receptors NR1D1/2 and RORA/B/G, which form a second feedback loop and which activate and repress ARNTL/BMAL1 transcription, respectively. Regulates circadian target genes expression at post-transcriptional levels, but may not be required for the repression at transcriptional level. Controls PER2 protein decay. Represses CRY2 preventing its repression on CLOCK/ARNTL target genes such as FXYD5 and SCNN1A in kidney and PPARA in liver. Besides its involvement in the maintenance of the circadian clock, has an important function in the regulation of several processes. Participates in the repression of glucocorticoid receptor NR3C1/GR-induced transcriptional activity by reducing the association of NR3C1/GR to glucocorticoid response elements (GREs) by ARNTL:CLOCK. Plays a role in the modulation of the neuroinflammatory state via the regulation of inflammatory mediators release, such as CCL2 and IL6. In spinal astrocytes, negatively regulates the MAPK14/p38 and MAPK8/JNK MAPK cascades as well as the subsequent activation of NFkappaB. Coordinately regulates the expression of multiple genes that are involved in the regulation of renal sodium reabsorption. Can act as gene expression activator in a gene and tissue specific manner, in kidney enhances WNK1 and SLC12A3 expression in collaboration with CLOCK. Modulates hair follicle cycling. Represses the CLOCK-ARNTL/BMAL1 induced transcription of BHLHE40/DEC1.

Regulation
[Period circadian protein homolog 1:Cryptochrome-1] activates (+) [Period circadian protein homolog 1:Phosphate]
[Casein kinase I isoform epsilon:Phosphate] activates (+) [Period circadian protein homolog 1:Phosphate]
[Period circadian protein homolog 1:Cryptochrome-1] inhibits (-) BMAL1/CLOCK complex